One subsystem of Gut microbiome atlas model msp_1314, a genome-scale metabolic model of unclassified Clostridiales 1 (metagenomic species pangenome msp_1314): 5 reactions.
The model file names no subsystems; reactions are grouped by the subsystem or pathway that their identifiers have in BiGG, VMH, KEGG or MetaCyc, so a group may be only a fragment of its pathway.

1. ATP:pyruvate,orthophosphate phosphotransferase, EC 2.7.9.1
   PPi + AMP + Phosphoenolpyruvate -> ATP + Phosphate + Pyruvate + H+  (cytosol)

2. (S)-Malate:NADP+ oxidoreductase(oxaloacetate-decarboxylating), EC 1.1.1.38, 1.1.1.39, 1.1.1.40, 4.1.1.3
   NAD + L-Malate <-> NADH + CO2 + Pyruvate  (cytosol)

3. (S)-Malate:NADP+ oxidoreductase(oxaloacetate-decarboxylating), EC 1.1.1.38, 1.1.1.39, 1.1.1.40, 4.1.1.3
   NADP + L-Malate <-> NADPH + CO2 + Pyruvate  (cytosol)

4. Oxaloacetate carboxy-lyase, EC 4.1.1.3
   Oxaloacetate + H+ -> CO2 + Pyruvate  (cytosol)

5. S-(2-Hydroxyacyl)glutathione hydrolase, EC 3.1.2.6
   H2O + (R)-S-Lactoylglutathione -> GSH + H+ + D-Lactate  (cytosol)

Subsystem: Pyruvate metabolism